Alternate Carbon Metabolism in Neiella marina J221
Subsystem of EMBL GEMs Neiella marina J221, a genome-scale metabolic model of Neiella marina J221. It holds 89 reactions and 82 genes.
The model file names no subsystems; reactions are grouped by the subsystem or pathway that their identifiers have in BiGG, VMH, KEGG or MetaCyc, so a group may be only a fragment of its pathway.

1. 3-hydroxycinnamate hydroxylase (3HCINNMH), EC 1.14.13.127
   3-hydroxycinnamic acid + H+ + NADH + O2 -> 2,3-dihydroxicinnamic acid + H2O + NAD+  (cytosol)

2. 2,3-dihydroxycinnamate 1,2-dioxygenase (DHCINDO), EC 1.13.11.16
   2,3-dihydroxicinnamic acid + O2 -> H+ + 2-hydroxy-6-ketononatrienedioate  (cytosol)

3. 2-hydroxy-6-ketononotrienedioate hydrolase (HKNTDH), EC 3.7.1.14
   H2O + 2-hydroxy-6-ketononatrienedioate -> Fumarate + H+ + 2-Oxopent-4-enoate  (cytosol)
   Genes: WP_087505268.1

4. 2-oxopent-4-enoate hydratase (OP4ENH), EC 4.2.1.80
   H2O + 2-Oxopent-4-enoate -> 4-Hydroxy-2-oxopentanoate  (cytosol)
   Genes: WP_087504502.1

5. 4-hydroxy-2-oxopentanoate aldolase (HOPNTAL), EC 4.1.3.39
   4-Hydroxy-2-oxopentanoate -> Acetaldehyde + Pyruvate  (cytosol)

6. Aldehyde dehydrogenase (acetaldehyde, NAD) (ALDD2x), EC 1.2.1.5
   Acetaldehyde + H2O + NAD+ -> Acetate + 2 H+ + NADH  (cytosol)
   Genes: WP_087504698.1 or WP_087505969.1

7. 2-dehydro-3-deoxy-6-phosphogalactonate aldolase (DDPGALA), EC 4.1.2.55
   2-Dehydro-3-deoxy-D-galactonate 6-phosphate <-> Glyceraldehyde 3-phosphate + Pyruvate  (cytosol)
   Genes: WP_087505962.1

8. Tagatose-bisphosphate aldolase (TGBPA), EC 4.1.2.40
   D-Tagatose 1,6-biphosphate <-> Dihydroxyacetone phosphate + Glyceraldehyde 3-phosphate  (cytosol)

9. Alkaline phosphatase (ALKP), EC 3.1.3.2
   Dihydroxyacetone phosphate + H2O -> Dihydroxyacetone + Phosphate  (cytosol)
   Genes: WP_087505825.1

10. Glycerol-3-phosphate dehydrogenase (NADP) (G3PD2), EC 1.1.1.94
   Glycerol 3-phosphate + NADP+ <-> Dihydroxyacetone phosphate + H+ + NADPH  (cytosol)
   Genes: WP_087507452.1

11. 5-dehydro-D-gluconate reductase (5DGLCNR), EC 1.1.1.69
   5-Dehydro-D-gluconate + H+ + NADPH <-> D-Gluconate + NADP+  (cytosol)
   Genes: WP_087504882.1

12. Gluconokinase (GNK), EC 2.7.1.12
   ATP + D-Gluconate -> 6-Phospho-D-gluconate + ADP + H+  (cytosol)
   Genes: WP_087505407.1

13. Arabinose-5-phosphate isomerase (A5PISO), EC 5.3.1.13
   D-Ribulose 5-phosphate <-> D-Arabinose 5-phosphate  (cytosol)
   Genes: WP_087506280.1

14. Alpha-amylase (AAMYL)
   1,4-alpha-D-glucan -> Maltohexaose  (cytosol)

15. Amylomaltase (maltohexaose) (AMALT4), EC 2.4.1.25
   Maltose + Maltohexaose -> D-Glucose + Maltoheptaose  (cytosol)
   Genes: WP_087504725.1

16. Xylose isomerase (XYLI2), EC 5.3.1.5
   D-Glucose <-> D-Fructose  (cytosol)
   Genes: WP_087504031.1

17. Hexokinase (D-fructose:ATP) (HEX7), EC 2.7.1.4
   ATP + D-Fructose -> ADP + D-Fructose 6-phosphate + H+  (cytosol)
   Genes: WP_087505735.1

18. Mannose-6-phosphate isomerase (MAN6PI), EC 5.3.1.8
   D-Mannose 6-phosphate <-> D-Fructose 6-phosphate  (cytosol)
   Genes: WP_087506692.1

19. Maltodextrin glucosidase (maltoheptaose) (MLTG5), EC 3.2.1.20
   H2O + Maltoheptaose -> D-Glucose + Maltohexaose  (cytosol)
   Genes: WP_087504484.1 or WP_087506467.1

20. Maltodextrin glucosidase (maltohexaose) (MLTG4), EC 3.2.1.20
   H2O + Maltohexaose -> D-Glucose + Maltopentaose  (cytosol)
   Genes: WP_087504484.1 or WP_087506467.1

21. Amylomaltase (maltopentaose) (AMALT3), EC 2.4.1.25
   Maltose + Maltopentaose -> D-Glucose + Maltohexaose  (cytosol)
   Genes: WP_087504725.1

22. Maltodextrin phosphorylase (maltohexaose) (MLTP2), EC 2.4.1.1
   Maltohexaose + Phosphate <-> D-Glucose 1-phosphate + Maltopentaose  (cytosol)
   Genes: WP_087505271.1

23. Maltodextrin phosphorylase (maltopentaose) (MLTP1), EC 2.4.1.1
   Maltopentaose + Phosphate <-> D-Glucose 1-phosphate + Maltotetraose  (cytosol)
   Genes: WP_087505271.1

24. Maltodextrin phosphorylase (maltoheptaose) (MLTP3), EC 2.4.1.1
   Maltoheptaose + Phosphate <-> D-Glucose 1-phosphate + Maltohexaose  (cytosol)
   Genes: WP_087505271.1

25. Phosphoglucomutase (PGMT), EC 5.4.2.5
   D-Glucose 1-phosphate <-> D-Glucose 6-phosphate  (cytosol)
   Genes: WP_087505270.1 or WP_087505349.1

26. UDPglucose--hexose-1-phosphate uridylyltransferase (UGLT), EC 2.7.7.12
   Alpha-D-Galactose 1-phosphate + UDPglucose <-> D-Glucose 1-phosphate + UDPgalactose  (cytosol)
   Genes: WP_087505485.1 or WP_087506859.1

27. UDPglucose 4-epimerase (UDPG4E), EC 5.1.3.2
   UDPglucose <-> UDPgalactose  (cytosol)
   Genes: WP_087505723.1 or WP_087506548.1 or WP_087506781.1 or WP_087506858.1 or WP_087507605.1

28. Amylomaltase (maltotetraose) (AMALT2), EC 2.4.1.25
   Maltose + Maltotetraose -> D-Glucose + Maltopentaose  (cytosol)
   Genes: WP_087504725.1

29. Maltodextrin glucosidase (maltopentaose) (MLTG3), EC 3.2.1.74
   H2O + Maltopentaose -> D-Glucose + Maltotetraose  (cytosol)
   Genes: WP_087504484.1 or WP_087506467.1

30. Maltodextrin glucosidase (maltotetraose) (MLTG2)
   H2O + Maltotetraose -> D-Glucose + Maltotriose  (cytosol)
   Genes: WP_087504019.1 or WP_087504484.1 or WP_087506467.1

31. Amylomaltase (maltotriose) (AMALT1), EC 2.4.1.25
   Maltose + Maltotriose -> D-Glucose + Maltotetraose  (cytosol)
   Genes: WP_087504725.1

32. Maltodextrin glucosidase (maltotriose) (MLTG1), EC 3.2.1.20
   H2O + Maltotriose -> D-Glucose + Maltose  (cytosol)
   Genes: WP_087504019.1 or WP_087504484.1 or WP_087506467.1

33. Maltose trehalose isomerase (MTI), EC 5.4.99.16
   Trehalose <-> Maltose  (cytosol)
   Genes: WP_087504546.1

34. Alpha-amylase (periplasm) (AAMYLpp)
   1,4-alpha-D-glucan -> Maltohexaose  (periplasm)
   Genes: WP_087504400.1

35. N-acetylmuramate 6-phosphate hydrolase (ACM6PH), EC 4.2.1.126
   N-acetylmuramate 6-phosphate + H2O -> N-Acetyl-D-glucosamine 6-phosphate + D-Lactate  (cytosol)

36. Alcohol dehydrogenase (methanol) (ALCD1), EC 1.1.1.244
   Methanol + NAD+ <-> Formaldehyde + H+ + NADH  (cytosol)
   Genes: WP_087505033.1

37. Alcohol dehydrogenase (glycerol) (ALCD19), EC 1.1.1.72
   D-Glyceraldehyde + H+ + NADH <-> Glycerol + NAD+  (cytosol)
   Genes: WP_087505033.1 or WP_087506147.1

38. Alcohol dehydrogenase (butanol) (ALCD4), EC 1.1.1, 1.1.1.-
   NAD+ + Butanol <-> Butanal + H+ + NADH  (cytosol)
   Genes: WP_087505033.1

39. Aldehyde dehydrogenase (butanal, NAD) (ALDD4)
   Butanal + H2O + NAD+ -> Butyrate (n-C4:0) + 2 H+ + NADH  (cytosol)
   Genes: WP_087505969.1

40. Allantoate amidohydrolase (ALLTAMH), EC 3.5.3.9
   Allantoate + 2 H+ + 2 H2O -> CO2 + 2 Ammonium + (-)-Ureidoglycolate  (cytosol)
   Genes: WP_087505292.1

41. L-fucose isomerase (ARABDI), EC 5.3.1.3
   D Arabinose <-> D-Ribulose  (cytosol)
   Genes: WP_087505152.1

42. 6-phospho-beta-glucosidase (BGLA1)
   H2O + 6pgg c -> D-Glucose 6-phosphate + D-Glucose  (cytosol)
   Genes: WP_087506585.1

43. 3,5-cyclic-nucleotide phosphodiesterase (CDGUNPD)
   H2O + Cyclic diguanosine monophosphate -> H+ + 5-Phosphoguanylyl(3->5)guanosine  (cytosol)
   Genes: WP_087504139.1 or WP_087504561.1 or WP_087504875.1 or WP_087505120.1 or WP_087505392.1 or WP_087505884.1 or WP_087506217.1 or WP_087506429.1 or WP_087507218.1 or WP_087507622.1

44. Cytidine hydrolase (CYTDH), EC 3.2.2.8
   Cytidine + H2O -> Cytosine + D-Ribose  (cytosol)
   Genes: WP_087506658.1

45. Ribokinase (RBK), EC 2.7.1.15
   ATP + D-Ribose -> ADP + H+ + Alpha-D-Ribose 5-phosphate  (cytosol)
   Genes: WP_087506828.1

46. Phosphopentomutase (PPM), EC 5.4.2, 5.4.2.2, 5.4.2.7
   Alpha-D-Ribose 1-phosphate <-> Alpha-D-Ribose 5-phosphate  (cytosol)
   Genes: WP_087505379.1

47. Diacetylchitobiose-6-phosphate hydrolase (DC6PH)
   Diacetylchitobiose-6-phosphate + H2O -> N-Acetyl-D-glucosamine + N-Acetyl-D-glucosamine 6-phosphate  (cytosol)

48. Deoxyribokinase (DRBK), EC 2.7.1.15
   ATP + Deoxyribose -> 2-Deoxy-D-ribose 5-phosphate + ADP + H+  (cytosol)
   Genes: WP_087506828.1

49. Deoxyribose-phosphate aldolase (DRPA), EC 4.1.2.4
   2-Deoxy-D-ribose 5-phosphate -> Acetaldehyde + Glyceraldehyde 3-phosphate  (cytosol)
   Genes: WP_087505380.1

50. Phosphopentomutase 2 (deoxyribose) (PPM2), EC 5.4.2.7
   2-Deoxy-D-ribose 1-phosphate <-> 2-Deoxy-D-ribose 5-phosphate  (cytosol)
   Genes: WP_087505379.1

51. Fatty acid oxidation (Butanoyl-CoA ) (FAO4)
   Butanoyl-CoA + FAD + H2O + NAD+ -> Acetoacetyl-CoA + FADH2 + H+ + NADH  (cytosol)
   Genes: WP_087506193.1 and WP_087507493.1

52. Beta-fructofuranosidase (FFSD), EC 3.2.1.26
   H2O + Sucrose 6-phosphate -> D-Fructose + D-Glucose 6-phosphate  (cytosol)

53. Formyl-CoA Transferase (FORCT), EC 2.8.3.16
   Formyl-CoA + Oxalate <-> Formate + Oxalyl-CoA  (cytosol)
   Genes: WP_087507069.1

54. Fructose-1-phosphate kinase (FRUK), EC 2.7.1.56
   ATP + D-Fructose 1-phosphate -> ADP + D-Fructose 1,6-bisphosphate + H+  (cytosol)
   Genes: WP_087505931.1

55. Glycerol-2-phosphate phosphatase (G2PP), EC 3.1.3.19
   Glycerol 2-phosphate + H2O -> Glycerol + Phosphate  (cytosol)
   Genes: WP_087504596.1

56. L-galactonate oxidoreductase (GALCTLO), EC 1.1.1.
   L-Galactonate + NAD+ -> H+ + NADH + D-Tagaturonate  (cytosol)
   Genes: WP_087506849.1

57. Glucuronate isomerase (D-galacturonate) (GUI2), EC 5.3.1.12
   D-Galacturonate <-> D-Tagaturonate  (cytosol)

58. Galactonate dehydratase (GALCTND), EC 4.2.1.6
   D-Galactonate -> 2-Dehydro-3-deoxy-D-galactonate + H2O  (cytosol)
   Genes: WP_087505962.1 or WP_087506547.1

59. 2-dehydro-3-deoxygalactonokinase (DDGALK), EC 2.7.1.58
   2-Dehydro-3-deoxy-D-galactonate + ATP -> 2-Dehydro-3-deoxy-D-galactonate 6-phosphate + ADP + H+  (cytosol)
   Genes: WP_087505961.1

60. Aldose-1-epimerase (GALM2pp), EC 5.1.3.3
   Beta D-Galactose -> D-Galactose  (periplasm)
   Genes: WP_087504052.1 or WP_087506842.1

61. A-galactosidase (melibiose) (GALS3), EC 3.2.1.22
   H2O + Melibiose -> D-Galactose + D-Glucose  (cytosol)
   Genes: WP_087504484.1 or WP_087504771.1 or WP_087506467.1

62. Galactokinase (GALKr), EC 2.7.1.6
   ATP + D-Galactose <-> ADP + Alpha-D-Galactose 1-phosphate + H+  (cytosol)
   Genes: WP_087506860.1

63. Hexokinase (D-mannose:ATP) (HEX4), EC 2.7.1.7
   ATP + D-Mannose -> ADP + H+ + D-Mannose 6-phosphate  (cytosol)

64. Phosphomannomutase (PMANM), EC 5.4.2.8
   D-Mannose 1-phosphate <-> D-Mannose 6-phosphate  (cytosol)
   Genes: WP_087505121.1 or WP_087506487.1 or WP_087507139.1

65. Ketoinositol reductase (INOSR)
   Myo-Inositol + NADP+ <-> H+ + NADPH + 2-Inosose  (cytosol)
   Genes: WP_087504027.1

66. B-galactosidase (LACZ), EC 3.2.1.23
   H2O + Lactose -> D-Galactose + D-Glucose  (cytosol)
   Genes: WP_087504490.1 or WP_087506854.1

67. B-galactosidase (LACZpp), EC 3.2.1.23
   H2O + Lactose -> D-Galactose + D-Glucose  (periplasm)
   Genes: WP_087504490.1 or WP_087506921.1

68. Lactaldehyde dehydrogenase (LCADi), EC 1.2.1.22
   H2O + L-Lactaldehyde + NAD+ -> 2 H+ + L-Lactate + NADH  (cytosol)
   Genes: WP_087504879.1 or WP_087505828.1 or WP_087505969.1

69. Lacaldehyde reductase (S-propane-1,2-diol forming) (LCARS), EC 1.1.1.77
   H+ + L-Lactaldehyde + NADH <-> (S)-Propane-1,2-diol + NAD+  (cytosol)
   Genes: WP_087505033.1

70. Mannonate oxidoreductase (MANAO), EC 1.1.1.57
   D-Mannonate + NAD+ <-> D-Fructuronate + H+ + NADH  (cytosol)
   Genes: WP_087506848.1

71. 2-methylcitrate dehydratase (MCITD), EC 4.2.1.79
   2-Methylcitrate -> Cis-2-Methylaconitate + H2O  (cytosol)

72. 2-methylisocitrate dehydratase (MICITDr), EC 4.2.1.99
   Cis-2-Methylaconitate + H2O <-> Methylisocitrate  (cytosol)
   Genes: WP_087507132.1

73. D-mannonate hydrolyase (MNNH), EC 4.2.1.8
   D-Mannonate -> 2-Dehydro-3-deoxy-D-gluconate + H2O  (cytosol)

74. 2-dehydro-3-deoxygluconokinase (DDGLK), EC 2.7.1.45
   2-Dehydro-3-deoxy-D-gluconate + ATP -> 2-Dehydro-3-deoxy-D-gluconate 6-phosphate + ADP + H+  (cytosol)
   Genes: WP_087506230.1 or WP_087506847.1

75. 2-Oxobutanoate formate lyase (OBTFL), EC 2.3.1.54
   2-Oxobutanoate + CoA -> Formate + Propanoyl-CoA  (cytosol)
   Genes: WP_087504414.1 or (WP_087505174.1 and WP_087505175.1) or (WP_087504414.1 and WP_087505174.1 and WP_087505175.1)

76. Pyruvate synthase (POR3b)
   2-Oxobutanoate + CoA + Ferredoxin (oxidized form 4:2) <-> CO2 + H+ + Propanoyl-CoA + Ferredoxin (reduced form 4:2)  (cytosol)

77. 4-methyl-2-oxopentaoate dehydrogenase (ferredoxin) (VOR1b)
   4-Methyl-2-oxopentanoate + CoA + Ferredoxin (oxidized form 4:2) <-> CO2 + H+ + Isovaleryl-CoA + Ferredoxin (reduced form 4:2)  (cytosol)

78. 3-methyl-2-oxobutanoate dehydrogenase (ferredoxin) (VOR2b)
   3-Methyl-2-oxobutanoate + CoA + Ferredoxin (oxidized form 4:2) <-> CO2 + H+ + Isobutyryl-CoA + Ferredoxin (reduced form 4:2)  (cytosol)

79. 3-oxoacid CoA-transferase (Succinyl-CoA: 3-methylbutanoate) (OCOAT2r)
   Succinyl-CoA + 3-Methylbutanoic acid <-> Succinate + Isovaleryl-CoA  (cytosol)

80. Phosphate acetyltransferase (PTA2), EC 2.3.1.8
   Phosphate + Propanoyl-CoA -> CoA + Propanoyl phosphate  (cytosol)
   Genes: WP_087505170.1

81. Propionate kinase (PPAKr), EC 2.7.2.15
   ADP + Propanoyl phosphate <-> ATP + Propionate (n-C3:0)  (cytosol)

82. Acetate-CoA ligase (ADP-forming) (ACCOAL), EC 6.2.1.13
   ATP + CoA + Propionate (n-C3:0) -> ADP + Phosphate + Propanoyl-CoA  (cytosol)
   Genes: WP_087505858.1

83. Phosphofructokinase (PFK_2), EC 2.7.1.56
   ATP + D-Tagatose 6-phosphate -> ADP + H+ + D-Tagatose 1,6-biphosphate  (cytosol)
   Genes: WP_087506865.1

84. Phosphoglycolate phosphatase (PGLYCP), EC 3.1.3.18
   2-Phosphoglycolate + H2O -> Glycolate + Phosphate  (cytosol)
   Genes: WP_087504153.1 or WP_087504710.1

85. Glycolate oxidase (GLYCTO4)
   2-Demethylmenaquinone 8 + Glycolate -> 2-Demethylmenaquinol 8 + Glyoxylate  (cytosol)

86. Alpha,alpha-trehalase (periplasm) (TREHpp), EC 3.2.1.28
   H2O + Trehalose -> 2 D-Glucose  (periplasm)

87. Uridine hydrolase (URIH), EC 3.2.2.3
   H2O + Uridine -> D-Ribose + Uracil  (cytosol)
   Genes: WP_087506658.1

88. Xylose isomerase (XYLI1), EC 5.3.1.5
   D-Xylose <-> D-Xylulose  (cytosol)
   Genes: WP_087504031.1

89. Xylulokinase (XYLK), EC 2.7.1.17
   ATP + D-Xylulose -> ADP + H+ + D-Xylulose 5-phosphate  (cytosol)
   Genes: WP_087504365.1

Genes: WP_087504882.1, WP_087506280.1, WP_087504400.1, WP_087505858.1, WP_087505033.1, WP_087506147.1, WP_087504698.1, WP_087505969.1, WP_087505825.1, WP_087505292.1, WP_087504725.1, WP_087505152.1, WP_087506585.1, WP_087504139.1, WP_087504561.1, WP_087504875.1, WP_087505120.1, WP_087505392.1, WP_087505884.1, WP_087506217.1, WP_087506429.1, WP_087507218.1, WP_087507622.1, WP_087506658.1, WP_087505961.1, WP_087506230.1, WP_087506847.1, WP_087505962.1, WP_087506828.1, WP_087505380.1, WP_087506193.1, WP_087507493.1, WP_087507069.1, WP_087505931.1, WP_087504596.1, WP_087507452.1, WP_087506849.1, WP_087506547.1, WP_087506860.1, WP_087504052.1, WP_087506842.1, WP_087504484.1, WP_087504771.1, WP_087506467.1, WP_087505407.1, WP_087505735.1, WP_087505268.1, WP_087504027.1, WP_087504490.1, WP_087506854.1, WP_087506921.1, WP_087504879.1, WP_087505828.1, WP_087506692.1, WP_087506848.1, WP_087507132.1, WP_087504019.1, WP_087505271.1, WP_087504546.1, WP_087504414.1, WP_087505174.1, WP_087505175.1, WP_087504502.1, WP_087506865.1, WP_087504153.1, WP_087504710.1, WP_087505270.1, WP_087505349.1, WP_087505121.1, WP_087506487.1, WP_087507139.1, WP_087505379.1, WP_087505170.1, WP_087505723.1, WP_087506548.1, WP_087506781.1, WP_087506858.1, WP_087507605.1, WP_087505485.1, WP_087506859.1, WP_087504031.1, WP_087504365.1